MapMan bin: Protein translocation > peroxisome > importomer translocation system
Species: Sorghum bicolor
Database: MapMan bin assignment (PLAZA 5.0)
Identifier: 23.4.1
Parent bin: Protein translocation > peroxisome
Child terms with annotated genes: Protein translocation > peroxisome > importomer translocation system > cargo-receptor system (2); Protein translocation > peroxisome > importomer translocation system > cargo-receptor docking complex (6); Protein translocation > peroxisome > importomer translocation system > receptor monoubiquitination system (5); Protein translocation > peroxisome > importomer translocation system > receptor polyubiquitination system (3); Protein translocation > peroxisome > importomer translocation system > receptor export system (3)

Protein translocation > peroxisome > importomer translocation system > cargo-receptor system (2):
LOC8085582 LOC8067008

Protein translocation > peroxisome > importomer translocation system > cargo-receptor docking complex (6):
LOC110434131 LOC110430123 LOC8064718 Sobic.002G035900 Sobic.003G220900 LOC8084143

Protein translocation > peroxisome > importomer translocation system > receptor monoubiquitination system (5):
- LOC110434690 (protein PEROXIN-4)
- LOC8058271 (protein PEROXIN-4)
- LOC8066833 (peroxisome biogenesis protein 22)
- LOC8076612 (peroxisome biogenesis protein 12)
- LOC8085848 (peroxisome biogenesis protein 22)

Protein translocation > peroxisome > importomer translocation system > receptor polyubiquitination system (3):
LOC110429933, LOC8070130, LOC8060671

Protein translocation > peroxisome > importomer translocation system > receptor export system (3):
LOC8058004, LOC8065580, LOC8066790
